A KEGG organism pathway
Organism: Lelliottia amnigena (Prokaryotes > Bacteria > Enterobacteria > Lelliottia)
Genes are placed on KEGG's reference pathway by orthology. The organism may not use every step.

Reaction sequence 1:
1. D-Fructose 6-phosphate => D-Glucosamine 6-phosphate. L-Glutamine + D-Fructose 6-phosphate <=> L-Glutamate + D-Glucosamine 6-phosphate (R00768, EC 2.6.1.16). Catalysed by glutamine---fructose-6-phosphate transaminase (isomerizing): A8A57_00140.
2. D-Glucosamine 6-phosphate <=> alpha-D-Glucosamine 1-phosphate. alpha-D-Glucosamine 1-phosphate <=> D-Glucosamine 6-phosphate (R02060, EC 5.4.2.10). Catalysed by phosphoglucosamine mutase: A8A57_18750.
3. alpha-D-Glucosamine 1-phosphate => N-Acetyl-alpha-D-glucosamine 1-phosphate. Acetyl-CoA + alpha-D-Glucosamine 1-phosphate <=> CoA + N-Acetyl-alpha-D-glucosamine 1-phosphate (R05332, EC 2.3.1.157). Catalysed by bifunctional UDP-N-acetylglucosamine pyrophosphorylase / glucosamine-1-phosphate N-acetyltransferase: A8A57_00135.
4. N-Acetyl-alpha-D-glucosamine 1-phosphate => UDP-N-acetyl-alpha-D-glucosamine. UTP + N-Acetyl-alpha-D-glucosamine 1-phosphate <=> Diphosphate + UDP-N-acetyl-alpha-D-glucosamine (R00416, EC 2.7.7.23). Catalysed by bifunctional UDP-N-acetylglucosamine pyrophosphorylase / glucosamine-1-phosphate N-acetyltransferase: A8A57_00135.
5. UDP-N-acetyl-alpha-D-glucosamine => UDP-N-acetyl-3-(1-carboxyvinyl)-D-glucosamine. Phosphoenolpyruvate + UDP-N-acetyl-alpha-D-glucosamine <=> UDP-N-acetyl-3-(1-carboxyvinyl)-D-glucosamine + Orthophosphate (R00660, EC 2.5.1.7). Catalysed by UDP-N-acetylglucosamine 1-carboxyvinyltransferase: A8A57_18835.
6. UDP-N-acetyl-3-(1-carboxyvinyl)-D-glucosamine => UDP-N-acetylmuramate. UDP-N-acetylmuramate + NAD+ <=> UDP-N-acetyl-3-(1-carboxyvinyl)-D-glucosamine + NADH + H+ (R03191, EC 1.3.1.98). Catalysed by UDP-N-acetylmuramate dehydrogenase: A8A57_20525. Alternatively: UDP-N-acetylmuramate + NADP+ <=> UDP-N-acetyl-3-(1-carboxyvinyl)-D-glucosamine + NADPH + H+ (R03192, EC 1.3.1.98). Catalysed by UDP-N-acetylmuramate dehydrogenase: A8A57_20525.

Reaction sequence 2:
1. alpha-D-Glucose => alpha-D-Glucose 6-phosphate. ATP + alpha-D-Glucose <=> ADP + alpha-D-Glucose 6-phosphate (R01786, EC 2.7.1.2). Catalysed by glucokinase: A8A57_15045.
2. alpha-D-Glucose 6-phosphate <=> D-Glucose 1-phosphate. D-Glucose 1-phosphate <=> alpha-D-Glucose 6-phosphate (R00959, EC 5.4.2.2). Catalysed by phosphoglucomutase: A8A57_06395.
3. D-Glucose 1-phosphate <=> UDP-glucose. UTP + D-Glucose 1-phosphate <=> Diphosphate + UDP-glucose (R00289, EC 2.7.7.9). Catalysed by UTP--glucose-1-phosphate uridylyltransferase: A8A57_12020, A8A57_13810.

Reaction sequence 3:
1. D-Fructose 6-phosphate <=> D-Mannose 6-phosphate. D-Mannose 6-phosphate <=> D-Fructose 6-phosphate (R00772, EC 5.3.1.8). Catalysed by mannose-6-phosphate isomerase: A8A57_09635.
2. D-Mannose 6-phosphate <=> D-Mannose 1-phosphate (R01818, EC 5.4.2.8). Catalysed by phosphomannomutase: A8A57_13745, A8A57_13840.
3. D-Mannose 1-phosphate <=> GDP-mannose. GTP + D-Mannose 1-phosphate <=> Diphosphate + GDP-mannose (R00885, EC 2.7.7.13). Catalysed by mannose-1-phosphate guanylyltransferase: A8A57_13750, A8A57_13845.

Reaction sequence 4:
1. alpha-D-Galactose => alpha-D-Galactose 1-phosphate. ATP + alpha-D-Galactose <=> ADP + alpha-D-Galactose 1-phosphate (R01092, EC 2.7.1.6). Catalysed by galactokinase: A8A57_06680.
2. alpha-D-Galactose 1-phosphate <=> UDP-alpha-D-galactose. UDP-glucose + alpha-D-Galactose 1-phosphate <=> D-Glucose 1-phosphate + UDP-alpha-D-galactose (R00955, EC 2.7.7.12). Catalysed by UDPglucose--hexose-1-phosphate uridylyltransferase: A8A57_06685.

Reaction sequence 5:
1. UDP-glucose => UDP-glucuronate. UDP-glucose + H2O + 2 NAD+ <=> UDP-glucuronate + 2 NADH + 2 H+ (R00286, EC 1.1.1.22). Catalysed by UDPglucose 6-dehydrogenase: A8A57_13735.
2. UDP-glucuronate <=> UDP-D-galacturonate (R01385, EC 5.1.3.6). Catalysed by UDP-glucuronate 4-epimerase: A8A57_13730.

Further reactions:
- 1,6-Anhydro-N-acetyl-beta-muramate => N-Acetylmuramic acid 6-phosphate. ATP + 1,6-Anhydro-N-acetyl-beta-muramate + H2O <=> ADP + N-Acetylmuramic acid 6-phosphate (R12755, EC 2.7.1.170). Catalysed by anhydro-N-acetylmuramic acid kinase: A8A57_09515.
- N-Acetyl-D-glucosamine => N-Acetyl-D-glucosamine 6-phosphate. ATP + N-Acetyl-D-glucosamine <=> ADP + N-Acetyl-D-glucosamine 6-phosphate (R01201, EC 2.7.1.59). Catalysed by N-acetylglucosamine kinase: A8A57_08560.
- UDP-glucose <=> UDP-alpha-D-galactose (R00291, EC 5.1.3.2). Catalysed by UDP-glucose 4-epimerase: A8A57_06690.
- D-Glucosamine 6-phosphate => D-Fructose 6-phosphate. D-Glucosamine 6-phosphate + H2O <=> D-Fructose 6-phosphate + Ammonia (R00765, EC 3.5.99.6). Catalysed by glucosamine-6-phosphate deaminase: A8A57_06330.
- UDP-N-acetyl-alpha-D-glucosamine <=> UDP-N-acetyl-D-mannosamine (R00420, EC 5.1.3.14). Catalysed by UDP-N-acetylglucosamine 2-epimerase (non-hydrolysing): A8A57_20825.
- Chitin => N-Acetyl-D-glucosamine. Chitin + H2O <=> N-Acetyl-D-glucosamine + Chitin (R01206, EC 3.2.1.14). Catalysed by chitinase: A8A57_07455.
- N-Acetyl-D-mannosamine => N-Acetyl-D-mannosamine 6-phosphate. ATP + N-Acetyl-D-mannosamine <=> ADP + N-Acetyl-D-mannosamine 6-phosphate (R02705, EC 2.7.1.60). Catalysed by N-acylmannosamine kinase: A8A57_19015.
- N-Acetyl-D-mannosamine 6-phosphate <=> N-Acetyl-D-glucosamine 6-phosphate. N-Acetyl-D-glucosamine 6-phosphate <=> N-Acetyl-D-mannosamine 6-phosphate (R02087, EC 5.1.3.9). Catalysed by N-acylglucosamine-6-phosphate 2-epimerase: A8A57_16745.
- N-Acetyl-D-glucosamine 6-phosphate => D-Glucosamine 6-phosphate. N-Acetyl-D-glucosamine 6-phosphate + H2O <=> D-Glucosamine 6-phosphate + Acetate (R02059, EC 3.5.1.25). Catalysed by N-acetylglucosamine-6-phosphate deacetylase: A8A57_06325.
- N-Acetyl-D-glucosamine => N-Acetyl-D-glucosamine 6-phosphate. Protein N(pi)-phospho-L-histidine + N-Acetyl-D-glucosamine <=> Protein histidine + N-Acetyl-D-glucosamine 6-phosphate (R05199, EC 2.7.1.193). Catalysed by sugar PTS system EIIA component: A8A57_15205; N-acetylglucosamine PTS system EIICBA or EIICB component: A8A57_06335.
- Chitin => Chitobiose. Chitin + H2O <=> Chitobiose + Chitin (R02334, EC 3.2.1.14). Catalysed by chitinase: A8A57_07455.
- Chitobiose => N-Acetyl-D-glucosamine. Chitobiose + H2O <=> 2 N-Acetyl-D-glucosamine (R00022, EC 3.2.1.52). Catalysed by beta-N-acetylhexosaminidase: A8A57_08495; hexosaminidase: A8A57_02510.
- N-Acetylmuramic acid 6-phosphate <=> N-Acetyl-D-glucosamine 6-phosphate. (R)-Lactate + N-Acetyl-D-glucosamine 6-phosphate <=> N-Acetylmuramic acid 6-phosphate + H2O (R08555, EC 4.2.1.126). Catalysed by N-acetylmuramic acid 6-phosphate etherase: A8A57_15720.
- N-Acetylmuramate => N-Acetylmuramic acid 6-phosphate. N-Acetylmuramate + Protein N(pi)-phospho-L-histidine <=> N-Acetylmuramic acid 6-phosphate + Protein histidine (R08559, EC 2.7.1.192). Catalysed by sugar PTS system EIIA component: A8A57_15205; N-acetylmuramic acid PTS system EIICB component: A8A57_07510.
- alpha-D-Glucose 6-phosphate <=> beta-D-Fructose 6-phosphate (R02740, EC 5.3.1.9). Catalysed by glucose-6-phosphate isomerase: A8A57_01375; glucose-6-phosphate isomerase, archaeal: A8A57_03375, A8A57_03380.
- alpha-D-Glucose 6-phosphate <=> D-Fructose 6-phosphate (R13199, EC 5.3.1.9). Catalysed by glucose-6-phosphate isomerase: A8A57_01375; glucose-6-phosphate isomerase, archaeal: A8A57_03375, A8A57_03380.
- D-Glucose 1-phosphate <=> ADP-glucose. ATP + D-Glucose 1-phosphate <=> Diphosphate + ADP-glucose (R00948, EC 2.7.7.27). Catalysed by glucose-1-phosphate adenylyltransferase: A8A57_19970.
- D-Glucose 1-phosphate => dTDP-glucose. dTTP + D-Glucose 1-phosphate <=> Diphosphate + dTDP-glucose (R02328, EC 2.7.7.24). Catalysed by glucose-1-phosphate thymidylyltransferase: A8A57_13790.
- D-Mannose => D-Mannose 6-phosphate. Protein N(pi)-phospho-L-histidine + D-Mannose <=> Protein histidine + D-Mannose 6-phosphate (R02630, EC 2.7.1.191). Catalysed by mannose PTS system EIIA component: A8A57_03400; mannose PTS system EIIAB component: A8A57_12405; mannose PTS system EIIC component: A8A57_03390, A8A57_12410; mannose PTS system EIID component: A8A57_12415.
- D-Fructose => D-Fructose 6-phosphate. ATP + D-Fructose <=> ADP + D-Fructose 6-phosphate (R00760, EC 2.7.1.4). Catalysed by fructokinase: A8A57_04575.
- D-Glucose => alpha-D-Glucose 6-phosphate. Protein N(pi)-phospho-L-histidine + D-Glucose <=> Protein histidine + alpha-D-Glucose 6-phosphate (R02738, EC 2.7.1.199). Catalysed by sugar PTS system EIIA component: A8A57_15205; glucose PTS system EIICB or EIICBA component: A8A57_08465; maltose/glucose PTS system EIICB component: A8A57_08800, A8A57_09615, A8A57_15570, A8A57_16750; glucose PTS system EIICBA or EIICB component: A8A57_05285.

This pathway is Amino sugar and nucleotide sugar metabolism - Lelliottia amnigena.
KEGG pathway laz00520
Class: Metabolism > Glycan biosynthesis and metabolism

Modules complete in this genome:
- UDP-Glc biosynthesis, Glc => UDP-Glc (M00549)
- UDP-Gal biosynthesis, Gal => UDP-Gal (M00554)
- UDP-GlcNAc biosynthesis, prokaryotes, Fru-6P => UDP-GlcNAc (M00909)
- UDP-MurNAc biosynthesis, Fru-6P => UDP-MurNAc (M00995)
- UDP-GlcA/GalA biosynthesis, UDP-Glc => UDP-GlcA => UDP-GalA (M00999)
- GDP-Man biosynthesis, Fru-6P => GDP-Man (M01000)
